Poly-(R)-3-hydroxybutanoate biosynthesis in Magnetococcus marinus MC-1

Class: Biopolymer metabolism. Proteins placed by automatic annotation (unreviewed entries).

Other members. Genes: Mmc1_1169 (A0L6T7), Mmc1_1170 (A0L6T8)
